L-histidine biosynthesis in Pseudothioclava arenosa

Class: Amino-acid biosynthesis. Proteins placed by automatic annotation (unreviewed entries).

Sub-pathway: L-histidine from 5-phospho-alpha-D-ribose 1-diphosphate
Step 1 of 9: ATP phosphoribosyltransferase (EC 2.4.2.17). Genes: CLN94_01885 (A0A2A4CUR4)
  1-(5-phospho-beta-D-ribosyl)-ATP + diphosphate = 5-phospho-alpha-D-ribose 1-diphosphate + ATP [RHEA:18473]
Step 2 of 9: phosphoribosyl-ATP diphosphatase (EC 3.6.1.31). Genes: hisE (CLN94_04655, A0A2A4CS54)
  1-(5-phospho-beta-D-ribosyl)-ATP + H2O = 1-(5-phospho-beta-D-ribosyl)-5'-AMP + diphosphate + H(+) [RHEA:22828]
Step 3 of 9: phosphoribosyl-AMP cyclohydrolase (EC 3.5.4.19); phosphoribosyl-ATP diphosphatase (EC 3.6.1.31). Genes: hisI (CLN94_06525, A0A2A4CQJ6)
  1-(5-phospho-beta-D-ribosyl)-5'-AMP + H2O = 1-(5-phospho-beta-D-ribosyl)-5-[(5-phospho-beta-D-ribosylamino)methylideneamino]imidazole-4-carboxamide [RHEA:20049]
  1-(5-phospho-beta-D-ribosyl)-ATP + H2O = 1-(5-phospho-beta-D-ribosyl)-5'-AMP + diphosphate + H(+) [RHEA:22828]
Step 4 of 9: 1-(5-phosphoribosyl)-5-[(5-phosphoribosylamino)methylideneamino]imidazole-4-carboxamide isomerase (EC 5.3.1.16). Genes: hisA (CLN94_04665, A0A2A4CSK6)
  1-(5-phospho-beta-D-ribosyl)-5-[(5-phospho-beta-D-ribosylamino)methylideneamino]imidazole-4-carboxamide = 5-[(5-phospho-1-deoxy-D-ribulos-1-ylimino)methylamino]-1-(5-phospho-beta-D-ribosyl)imidazole-4-carboxamide [RHEA:15469]
Step 5 of 9: imidazole glycerol-phosphate synthase (EC 4.3.2.10). Genes: hisF (CLN94_04660, A0A2A4CM67)
  5-[(5-phospho-1-deoxy-D-ribulos-1-ylimino)methylamino]-1-(5-phospho-beta-D-ribosyl)imidazole-4-carboxamide + L-glutamine = D-erythro-1-(imidazol-4-yl)glycerol 3-phosphate + 5-amino-1-(5-phospho-beta-D-ribosyl)imidazole-4-carboxamide + L-glutamate + H(+) [RHEA:24793]
Step 5 of 9: imidazole glycerol-phosphate synthase (EC 4.3.2.10); glutaminase (EC 3.5.1.2). Genes: hisH (CLN94_04675, A0A2A4CSI3)
  5-[(5-phospho-1-deoxy-D-ribulos-1-ylimino)methylamino]-1-(5-phospho-beta-D-ribosyl)imidazole-4-carboxamide + L-glutamine = D-erythro-1-(imidazol-4-yl)glycerol 3-phosphate + 5-amino-1-(5-phospho-beta-D-ribosyl)imidazole-4-carboxamide + L-glutamate + H(+) [RHEA:24793]
  L-glutamine + H2O = L-glutamate + NH4(+) [RHEA:15889]
Step 6 of 9: imidazoleglycerol-phosphate dehydratase (EC 4.2.1.19). Genes: hisB (CLN94_04680, A0A2A4CRH5)
  D-erythro-1-(imidazol-4-yl)glycerol 3-phosphate = 3-(imidazol-4-yl)-2-oxopropyl phosphate + H2O [RHEA:11040]
Step 7 of 9: histidinol-phosphate transaminase (EC 2.6.1.9). Genes: hisC (CLN94_04245, A0A2A4CQW0)
  L-histidinol phosphate + 2-oxoglutarate = 3-(imidazol-4-yl)-2-oxopropyl phosphate + L-glutamate [RHEA:23744]
Step 8 of 9: histidinol-phosphatase (EC 3.1.3.15). Genes: hisN (CLN94_02920, A0A2A4CSL9)
  L-histidinol phosphate + H2O = L-histidinol + phosphate [RHEA:14465]
Step 9 of 9: histidinol dehydrogenase (EC 1.1.1.23). Genes: hisD (CLN94_02145, A0A2A4CU72)
  L-histidinol + 2 NAD(+) + H2O = L-histidine + 2 NADH + 3 H(+) [RHEA:20641]
